Organism: Anthoceros agrestis
Source: MapMan bin assignment (PLAZA 5.0)

Genes assigned to this bin (2):
- AagrBONN_evm.TU.Sc2ySwM_228.3886
- AagrBONN_evm.TU.Sc2ySwM_344.3952

MapMan bin: Protein biosynthesis > organelle machinery > translation initiation > initiation factor (IF-3)
Identifier: 17.7.3.4
Parent bin: Protein biosynthesis > organelle machinery > translation initiation
